EMBL GEMs Thermocrispum agreste DSM 44070: Pyruvate metabolism
Organism: Thermocrispum agreste DSM 44070
8 reactions and 7 genes.
The model file names no subsystems; reactions are grouped by the subsystem or pathway that their identifiers have in BiGG, VMH, KEGG or MetaCyc, so a group may be only a fragment of its pathway.

1. Acetyl-CoA synthetase (ACS), EC 6.2.1.1
   Acetate + ATP + CoA → Acetyl-CoA + AMP + Diphosphate  (cytosol)
   Genes: WP_028848532.1 or WP_051310356.1

2. Acetaldehyde dehydrogenase (acetylating) (ACALD), EC 1.2.1.10
   Acetaldehyde + CoA + NAD+ ⇌ Acetyl-CoA + H+ + NADH  (cytosol)
   Genes: WP_028845987.1 or WP_038044546.1

3. Acetaldehyde dehydrogenase (ADHEr)
   Acetyl-CoA + 2 H+ + 2 NADH → CoA + Ethanol + 2 NAD+  (cytosol)
   Genes: WP_028845987.1

4. Alcohol dehydrogenase (ethanol) (ALCD2x), EC 1.1.1.71
   Ethanol + NAD+ ⇌ Acetaldehyde + H+ + NADH  (cytosol)
   Genes: WP_028845987.1 or WP_051309872.1

5. D-Lactaldehyde NAD+ oxidoreductase (glutathione-formylating) (LALDO)
   Reduced glutathione + D-Lactaldehyde + NAD+ ⇌ H+ + (R)-S-Lactoylglutathione + NADH  (cytosol)
   Genes: WP_051309872.1

6. D-lactate dehydrogenase (LDH_D), EC 1.1.1.28
   D-Lactate + NAD+ ⇌ H+ + NADH + Pyruvate  (cytosol)
   Genes: WP_028847106.1

7. Pyruvate decarboxylase (PYRDC), EC 4.1.1.1
   H+ + Pyruvate → Acetaldehyde + CO2  (cytosol)
   Genes: WP_051309872.1

8. L LACD (L_LACD)
   L-Lactate + 2 Ferricytochrome c → Pyruvate + 2 Ferrocytochrome c C42H53FeN8O6S2  (cytosol)
   Genes: WP_028848391.1